Organism: Methylacidimicrobium AP8, genome GCF_903064525.1 (Verrucomicrobiota); 7 of 9 orthologous groups of one pathway present.

- NadB, Aspartate oxidase (COG0029; EC 1.4.3.16): MTHMO_RS02485 (WP_202213382.1, 538 aa)
  L-aspartate + O2 = iminosuccinate + H2O2
- NadA, Quinolinate synthase (COG0379; EC 2.5.1.72): MTHMO_RS00060 (WP_255535432.1, 313 aa)
  iminosuccinate + dihydroxyacetone phosphate = quinolinate + phosphate + 2 H2O + H(+)
- NadC, Nicotinate-nucleotide pyrophosphorylase (COG0157; EC 2.4.2.19): MTHMO_RS10570 (WP_202214740.1, 289 aa)
  nicotinate beta-D-ribonucleotide + CO2 + diphosphate = quinolinate + 5-phospho-alpha-D-ribose 1-diphosphate + 2 H(+)
- PncB, Nicotinate phosphoribosyltransferase (COG1488; EC 6.3.4.21): MTHMO_RS04095 (WP_202213650.1, 445 aa)
  5-phospho-alpha-D-ribose 1-diphosphate + nicotinate + ATP + H2O = nicotinate beta-D-ribonucleotide + ADP + phosphate + diphosphate
- NadD, Nicotinate mononucleotide adenylyltransferase (COG1057; EC 2.7.7.18): MTHMO_RS07905 (WP_202214289.1, 201 aa)
  nicotinate beta-D-ribonucleotide + ATP + H(+) = deamido-NAD(+) + diphosphate
- NadE, NAD+ synthase (COG0171; EC 6.3.1.5): MTHMO_RS06895 (WP_202214127.1, 687 aa)
  deamido-NAD(+) + NH4(+) + ATP = AMP + diphosphate + NAD(+) + H(+)
- PncC, Nicotinamide mononucleotide deamidase (COG1546; EC 3.5.1.42): MTHMO_RS04380 (WP_202213697.1, 410 aa)
  beta-nicotinamide D-ribonucleotide + H2O = nicotinate beta-D-ribonucleotide + NH4(+)
Not found in this genome: NadR (COG1056), NadR3 (COG3172)

Pathway or system: NAD biosynthesis.
